A KEGG organism pathway
Organism: Enterobacter dykesii (Prokaryotes > Bacteria > Enterobacteria > Enterobacter)
Projected from a reference pathway through KEGG orthologs, so not all of it need apply to this organism.

Reactions
  Digalactosylceramide => Galactosylceramide. Digalactosylceramide + H2O <=> Galactosylceramide + D-Galactose (R04019, EC 3.2.1.22). Catalysed by alpha-galactosidase: F0320_21335.
  Lactosylceramide => Glucosylceramide. Lactosylceramide + H2O <=> Glucosylceramide + D-Galactose (R03355, EC 3.2.1.23). Catalysed by beta-galactosidase: F0320_04715.
  Gangliotriaosylceramide-II3 sulfate => Lactosylceramide sulfate. Gangliotriaosylceramide-II3 sulfate + H2O <=> Lactosylceramide sulfate + N-Acetyl-D-galactosamine (R12963, EC 3.2.1.52). Catalysed by hexosaminidase: F0320_02320.
  Globoside => alpha-D-Galactosyl-(1->4)-beta-D-galactosyl-(1->4)-beta-D-glucosyl-(1<->1)-ceramide. alpha-D-Galactosyl-(1->4)-beta-D-galactosyl-(1->4)-beta-D-glucosyl-(1<->1)-ceramide + N-Acetyl-D-galactosamine <=> Globoside + H2O (R04184, EC 3.2.1.52). Catalysed by hexosaminidase: F0320_02320.
  alpha-D-Galactosyl-(1->4)-beta-D-galactosyl-(1->4)-beta-D-glucosyl-(1<->1)-ceramide => Lactosylceramide. alpha-D-Galactosyl-(1->4)-beta-D-galactosyl-(1->4)-beta-D-glucosyl-(1<->1)-ceramide + H2O <=> D-Galactose + Lactosylceramide (R03618, EC 3.2.1.22). Catalysed by alpha-galactosidase: F0320_21335.
  N-Acetyl-D-galactosaminyl-(N-acetylneuraminyl)-D-galactosyl-D-glucosylceramide => GM3. N-Acetyl-D-galactosaminyl-(N-acetylneuraminyl)-D-galactosyl-D-glucosylceramide + H2O <=> GM3 + N-Acetyl-D-galactosamine (R04586, EC 3.2.1.52). Catalysed by hexosaminidase: F0320_02320.
  GA2 => Lactosylceramide. GA2 + H2O <=> Lactosylceramide + N-Acetyl-D-galactosamine (R03492, EC 3.2.1.52). Catalysed by hexosaminidase: F0320_02320.

Name of this pathway: Sphingolipid metabolism - Enterobacter dykesii
KEGG pathway edy00600
Class: Metabolism > Lipid metabolism
